Organism: Bifidobacterium gallicum DSM 20093 = LMG 11596. Proteins placed by automatic annotation (unreviewed entries).

Other members. Genes: BGLCM_0734 (D1NT62)

Pathway: phospholipid metabolism (lipid metabolism) in Bifidobacterium gallicum DSM 20093 = LMG 11596.
